A KEGG organism pathway
Organism: Leucobacter muris (Prokaryotes > Bacteria > Actinomycetota > Leucobacter)
The steps and any description are KEGG's general ones. This genome's genes are matched to them by orthology.

Reaction sequence 1
1) 5-Phospho-alpha-D-ribose 1-diphosphate + L-Glutamine => 5-Phosphoribosylamine. 5-Phosphoribosylamine + Diphosphate + L-Glutamate <=> L-Glutamine + 5-Phospho-alpha-D-ribose 1-diphosphate + H2O (R01072, EC 2.4.2.14). Catalysed by amidophosphoribosyltransferase: Leucomu_11730.
2) 5-Phosphoribosylamine => 5'-Phosphoribosylglycinamide. ATP + 5-Phosphoribosylamine + Glycine <=> ADP + Orthophosphate + 5'-Phosphoribosylglycinamide (R04144, EC 6.3.4.13). Catalysed by phosphoribosylamine---glycine ligase: purD (Leucomu_11755).
3) 5'-Phosphoribosylglycinamide => 5'-Phosphoribosyl-N-formylglycinamide. 10-Formyltetrahydrofolate + 5'-Phosphoribosylglycinamide <=> Tetrahydrofolate + 5'-Phosphoribosyl-N-formylglycinamide (R04325, EC 2.1.2.2). Catalysed by phosphoribosylglycinamide formyltransferase 1: Leucomu_04495.
4) 5'-Phosphoribosyl-N-formylglycinamide => 2-(Formamido)-N1-(5'-phosphoribosyl)acetamidine. ATP + 5'-Phosphoribosyl-N-formylglycinamide + L-Glutamine + H2O <=> ADP + Orthophosphate + 2-(Formamido)-N1-(5'-phosphoribosyl)acetamidine + L-Glutamate (R04463, EC 6.3.5.3). Catalysed by phosphoribosylformylglycinamidine synthase subunit PurS: purS (Leucomu_11770); phosphoribosylformylglycinamidine synthase subunit PurQ / glutaminase: purQ (Leucomu_11775); phosphoribosylformylglycinamidine synthase subunit PurL: purL (Leucomu_11845).
5) 2-(Formamido)-N1-(5'-phosphoribosyl)acetamidine => Aminoimidazole ribotide. ATP + 2-(Formamido)-N1-(5'-phosphoribosyl)acetamidine <=> ADP + Orthophosphate + Aminoimidazole ribotide (R04208, EC 6.3.3.1). Catalysed by phosphoribosylformylglycinamidine cyclo-ligase: Leucomu_11725.
6) Aminoimidazole ribotide => 5-Carboxyamino-1-(5-phospho-D-ribosyl)imidazole. ATP + Aminoimidazole ribotide + HCO3- <=> ADP + Orthophosphate + 5-Carboxyamino-1-(5-phospho-D-ribosyl)imidazole (R07404, EC 6.3.4.18). Catalysed by 5-(carboxyamino)imidazole ribonucleotide synthase: Leucomu_01590.
7) 5-Carboxyamino-1-(5-phospho-D-ribosyl)imidazole <=> 1-(5-Phospho-D-ribosyl)-5-amino-4-imidazolecarboxylate (R07405, EC 5.4.99.18). Catalysed by 5-(carboxyamino)imidazole ribonucleotide mutase: purE (Leucomu_01595).
8) 1-(5-Phospho-D-ribosyl)-5-amino-4-imidazolecarboxylate <=> 1-(5'-Phosphoribosyl)-5-amino-4-(N-succinocarboxamide)-imidazole. ATP + 1-(5-Phospho-D-ribosyl)-5-amino-4-imidazolecarboxylate + L-Aspartate <=> ADP + Orthophosphate + 1-(5'-Phosphoribosyl)-5-amino-4-(N-succinocarboxamide)-imidazole (R04591, EC 6.3.2.6). Catalysed by phosphoribosylaminoimidazole-succinocarboxamide synthase: Leucomu_11765.
9) 1-(5'-Phosphoribosyl)-5-amino-4-(N-succinocarboxamide)-imidazole <=> 1-(5'-Phosphoribosyl)-5-amino-4-imidazolecarboxamide. 1-(5'-Phosphoribosyl)-5-amino-4-(N-succinocarboxamide)-imidazole <=> Fumarate + 1-(5'-Phosphoribosyl)-5-amino-4-imidazolecarboxamide (R04559, EC 4.3.2.2). Catalysed by adenylosuccinate lyase: Leucomu_14915.
10) 1-(5'-Phosphoribosyl)-5-amino-4-imidazolecarboxamide => 1-(5'-Phosphoribosyl)-5-formamido-4-imidazolecarboxamide. 10-Formyltetrahydrofolate + 1-(5'-Phosphoribosyl)-5-amino-4-imidazolecarboxamide <=> Tetrahydrofolate + 1-(5'-Phosphoribosyl)-5-formamido-4-imidazolecarboxamide (R04560, EC 2.1.2.3). Catalysed by phosphoribosylaminoimidazolecarboxamide formyltransferase / IMP cyclohydrolase: purH (Leucomu_04500).
11) 1-(5'-Phosphoribosyl)-5-formamido-4-imidazolecarboxamide <=> IMP. IMP + H2O <=> 1-(5'-Phosphoribosyl)-5-formamido-4-imidazolecarboxamide (R01127, EC 3.5.4.10). Catalysed by phosphoribosylaminoimidazolecarboxamide formyltransferase / IMP cyclohydrolase: purH.

Reaction sequence 2
1) IMP => Xanthosine 5'-phosphate. IMP + NAD+ + H2O <=> Xanthosine 5'-phosphate + NADH + H+ (R01130, EC 1.1.1.205). Catalysed by IMP dehydrogenase: guaB (Leucomu_04365), Leucomu_04370.
2) Xanthosine 5'-phosphate => GMP. ATP + Xanthosine 5'-phosphate + Ammonia <=> AMP + Diphosphate + GMP (R01230, EC 6.3.5.2). Catalysed by GMP synthase (glutamine-hydrolysing): Leucomu_07550, Leucomu_04385. Alternatively: ATP + Xanthosine 5'-phosphate + L-Glutamine + H2O <=> AMP + Diphosphate + GMP + L-Glutamate (R01231, EC 6.3.5.2). Catalysed by GMP synthase (glutamine-hydrolysing): Leucomu_07550, Leucomu_04385.
3) GMP <=> GDP. ATP + GMP <=> ADP + GDP (R00332, EC 2.7.4.8). Catalysed by guanylate kinase: Leucomu_07405.
4) GDP <=> GTP. ATP + GDP <=> ADP + GTP (R00330, EC 2.7.4.6). Catalysed by nucleoside-diphosphate kinase: Leucomu_08090.

Reaction sequence 3
1) IMP => N6-(1,2-Dicarboxyethyl)-AMP. GTP + IMP + L-Aspartate <=> GDP + Orthophosphate + N6-(1,2-Dicarboxyethyl)-AMP (R01135, EC 6.3.4.4). Catalysed by adenylosuccinate synthase: Leucomu_00905.
2) N6-(1,2-Dicarboxyethyl)-AMP => AMP. N6-(1,2-Dicarboxyethyl)-AMP <=> Fumarate + AMP (R01083, EC 4.3.2.2). Catalysed by adenylosuccinate lyase: Leucomu_14915.
3) AMP <=> ADP. ATP + AMP <=> 2 ADP (R00127, EC 2.7.4.3). Catalysed by adenylate kinase: Leucomu_04150.
4) ADP <=> ATP. ATP + NDP <=> ADP + Nucleoside triphosphate (R00331, EC 2.7.4.6). Catalysed by nucleoside-diphosphate kinase: Leucomu_08090.

Reaction sequence 4
1) ADP => dADP. dADP + Thioredoxin disulfide + H2O <=> Thioredoxin + ADP (R02017, EC 1.17.4.1). Catalysed by ribonucleoside-diphosphate reductase alpha chain: nrdE (Leucomu_14195); ribonucleoside-diphosphate reductase beta chain: nrdF (Leucomu_14190).
2) dADP <=> dATP. ATP + dADP <=> ADP + dATP (R01137, EC 2.7.4.6). Catalysed by nucleoside-diphosphate kinase: Leucomu_08090.
3) New starting compound: GDP => dGDP. dGDP + Thioredoxin disulfide + H2O <=> GDP + Thioredoxin (R02019, EC 1.17.4.1). Catalysed by ribonucleoside-diphosphate reductase alpha chain: nrdE; ribonucleoside-diphosphate reductase beta chain: nrdF.
4) dGDP <=> dGTP. ATP + dGDP <=> ADP + dGTP (R01857, EC 2.7.4.6). Catalysed by nucleoside-diphosphate kinase: Leucomu_08090.
5) New starting compound: CDP => dCDP. dCDP + Thioredoxin disulfide + H2O <=> Thioredoxin + CDP (R02024, EC 1.17.4.1). Catalysed by ribonucleoside-diphosphate reductase alpha chain: nrdE; ribonucleoside-diphosphate reductase beta chain: nrdF.
6) dCDP => dCTP. ATP + dCDP <=> ADP + dCTP (R02326, EC 2.7.4.6). Catalysed by nucleoside-diphosphate kinase: Leucomu_08090.
7) New starting compound: UDP => dUDP. dUDP + Thioredoxin disulfide + H2O <=> Thioredoxin + UDP (R02018, EC 1.17.4.1). Catalysed by ribonucleoside-diphosphate reductase alpha chain: nrdE; ribonucleoside-diphosphate reductase beta chain: nrdF.
8) dUDP => dUTP. ATP + dUDP <=> ADP + dUTP (R02331, EC 2.7.4.6). Catalysed by nucleoside-diphosphate kinase: Leucomu_08090.

Reaction sequence 5 (genes listed for only part of it)
1) GMP => Guanosine. GMP + H2O <=> Guanosine + Orthophosphate (R01227, EC 3.1.3.5). Catalysed by 5'-nucleotidase: Leucomu_12685.
2) Guanosine <=> Guanine. Guanosine + Orthophosphate <=> Guanine + alpha-D-Ribose 1-phosphate (R02147, EC 2.4.2.1). Catalysed by purine-nucleoside phosphorylase: Leucomu_13405.
3) Guanine => Xanthine. Reaction R01676. No gene is listed for this step.
4) Xanthine => Urate. Reaction R02103 or R02107. No gene is listed for this step.

Further reactions
  IMP => Inosine. IMP + H2O <=> Inosine + Orthophosphate (R01126, EC 3.1.3.5). Catalysed by 5'-nucleotidase: Leucomu_12685.
  AMP => Adenosine. AMP + H2O <=> Adenosine + Orthophosphate (R00183, EC 3.1.3.5). Catalysed by 5'-nucleotidase: Leucomu_12685.
  Inosine <=> Hypoxanthine. Inosine + Orthophosphate <=> Hypoxanthine + alpha-D-Ribose 1-phosphate (R01863, EC 2.4.2.1). Catalysed by purine-nucleoside phosphorylase: Leucomu_13405.
  D-Ribose 5-phosphate => 5-Phospho-alpha-D-ribose 1-diphosphate. ATP + D-Ribose 5-phosphate <=> AMP + 5-Phospho-alpha-D-ribose 1-diphosphate (R01049, EC 2.7.6.1). Catalysed by ribose-phosphate pyrophosphokinase: Leucomu_10330.
  1-(5'-Phosphoribosyl)-5-amino-4-imidazolecarboxamide <=> 5-Amino-4-imidazolecarboxyamide. 1-(5'-Phosphoribosyl)-5-amino-4-imidazolecarboxamide + Diphosphate <=> 5-Amino-4-imidazolecarboxyamide + 5-Phospho-alpha-D-ribose 1-diphosphate (R04378, EC 2.4.2.7). Catalysed by adenine phosphoribosyltransferase: Leucomu_12855.
  Hypoxanthine => IMP. IMP + Diphosphate <=> Hypoxanthine + 5-Phospho-alpha-D-ribose 1-diphosphate (R01132, EC 2.4.2.8). Catalysed by hypoxanthine phosphoribosyltransferase: hpt (Leucomu_03000).
  Adenine <=> Deoxyadenosine. Deoxyadenosine + Orthophosphate <=> Adenine + 2-Deoxy-D-ribose 1-phosphate (R02557, EC 2.4.2.1). Catalysed by purine-nucleoside phosphorylase: Leucomu_13405.
  dAMP <=> dADP. ATP + dAMP <=> ADP + dADP (R01547, EC 2.7.4.3). Catalysed by adenylate kinase: Leucomu_04150.
  dAMP <=> Deoxyadenosine. dAMP + H2O <=> Deoxyadenosine + Orthophosphate (R02088, EC 3.1.3.5). Catalysed by 5'-nucleotidase: Leucomu_12685.
  Deoxyinosine <=> Hypoxanthine. Deoxyinosine + Orthophosphate <=> Hypoxanthine + 2-Deoxy-D-ribose 1-phosphate (R02748, EC 2.4.2.1). Catalysed by purine-nucleoside phosphorylase: Leucomu_13405.
  AMP <=> Adenine. AMP + Diphosphate <=> Adenine + 5-Phospho-alpha-D-ribose 1-diphosphate (R00190, EC 2.4.2.7). Catalysed by adenine phosphoribosyltransferase: Leucomu_12855.
  Adenosine <=> Adenine. Adenosine + Orthophosphate <=> Adenine + alpha-D-Ribose 1-phosphate (R01561, EC 2.4.2.1). Catalysed by purine-nucleoside phosphorylase: Leucomu_13405.
  Xanthine => Xanthosine 5'-phosphate. Xanthosine 5'-phosphate + Diphosphate <=> Xanthine + 5-Phospho-alpha-D-ribose 1-diphosphate (R02142, EC 2.4.2.8). Catalysed by hypoxanthine phosphoribosyltransferase: hpt.
  Xanthosine 5'-phosphate => Xanthosine. Xanthosine 5'-phosphate + H2O <=> Xanthosine + Orthophosphate (R02719, EC 3.1.3.5). Catalysed by 5'-nucleotidase: Leucomu_12685.
  Xanthosine <=> Xanthine. Xanthosine + Orthophosphate <=> Xanthine + alpha-D-Ribose 1-phosphate (R02297, EC 2.4.2.1). Catalysed by purine-nucleoside phosphorylase: Leucomu_13405.
  ADP => P1,P4-Bis(5'-adenosyl)tetraphosphate. ADP + ATP <=> Orthophosphate + P1,P4-Bis(5'-adenosyl)tetraphosphate (R00126, EC 2.7.7.53). Catalysed by ATP adenylyltransferase: Leucomu_07890.
  3',5'-Cyclic AMP => AMP. 3',5'-Cyclic AMP + H2O <=> AMP (R00191, EC 3.1.4.53). Catalysed by 3',5'-cyclic-AMP phosphodiesterase: Leucomu_03090.
  GMP => IMP. IMP + Ammonia + NADP+ <=> GMP + NADPH + H+ (R01134, EC 1.7.1.7). Catalysed by GMP reductase: Leucomu_09340.
  Guanine => GMP. GMP + Diphosphate <=> Guanine + 5-Phospho-alpha-D-ribose 1-diphosphate (R01229, EC 2.4.2.8). Catalysed by hypoxanthine phosphoribosyltransferase: hpt.
  dGTP => dGMP. dGTP + H2O <=> dGMP + Diphosphate (R01855, EC 3.6.1.-). Catalysed by XTP/dITP diphosphohydrolase: Leucomu_06725.
  dGMP <=> Deoxyguanosine. dGMP + H2O <=> Deoxyguanosine + Orthophosphate (R01968, EC 3.1.3.5). Catalysed by 5'-nucleotidase: Leucomu_12685.
  dGMP <=> dGDP. ATP + dGMP <=> ADP + dGDP (R02090, EC 2.7.4.8). Catalysed by guanylate kinase: Leucomu_07405.
  N6-Succino-2-amino-2'-deoxyadenylate => dZMP. N6-Succino-2-amino-2'-deoxyadenylate <=> dZMP + Fumarate (R12851, EC 4.3.2.2). Catalysed by adenylosuccinate lyase: Leucomu_14915.
  dZMP => dZDP. dZMP + ATP <=> dZDP + ADP (R12852, EC 2.7.4.8). Catalysed by guanylate kinase: Leucomu_07405.
  dZDP => dZTP. dZDP + ATP <=> dZTP + ADP (R12853, EC 2.7.4.6). Catalysed by nucleoside-diphosphate kinase: Leucomu_08090.
  Deoxyguanosine <=> Guanine. Deoxyguanosine + Orthophosphate <=> Guanine + 2-Deoxy-D-ribose 1-phosphate (R01969, EC 2.4.2.1). Catalysed by purine-nucleoside phosphorylase: Leucomu_13405.
  dGTP => Deoxyguanosine. dGTP + H2O <=> Deoxyguanosine + Triphosphate (R01856, EC 3.1.5.1). Catalysed by dGTPase: Leucomu_07930, dgt (Leucomu_12395).
  GTP => Guanosine 3'-diphosphate 5'-triphosphate. ATP + GTP <=> AMP + Guanosine 3'-diphosphate 5'-triphosphate (R00429, EC 2.7.6.5). Catalysed by GTP diphosphokinase / guanosine-3',5'-bis(diphosphate) 3'-diphosphatase: Leucomu_07230.
  Guanosine 3'-diphosphate 5'-triphosphate <=> Guanosine 3',5'-bis(diphosphate). Guanosine 3'-diphosphate 5'-triphosphate + H2O <=> Guanosine 3',5'-bis(diphosphate) + Orthophosphate (R03409, EC 3.6.1.11, 3.6.1.40). Catalysed by exopolyphosphatase / guanosine-5'-triphosphate,3'-diphosphate pyrophosphatase: Leucomu_09720.
  Guanosine 3',5'-bis(diphosphate) <=> GDP. Guanosine 3',5'-bis(diphosphate) + H2O <=> GDP + Diphosphate (R00336, EC 3.1.7.2). Catalysed by GTP diphosphokinase / guanosine-3',5'-bis(diphosphate) 3'-diphosphatase: Leucomu_07230.
  IDP <=> ITP. ATP + IDP <=> ADP + ITP (R00722, EC 2.7.4.6). Catalysed by nucleoside-diphosphate kinase: Leucomu_08090.
  ITP => IMP. ITP + H2O <=> IMP + Diphosphate (R00720, EC 3.6.1.66). Catalysed by XTP/dITP diphosphohydrolase: Leucomu_06725.
  alpha-D-Ribose 1-phosphate <=> D-Ribose 5-phosphate (R01057, EC 5.4.2.2). Catalysed by phosphoglucomutase: Leucomu_12675.
  XTP => Xanthosine 5'-phosphate. XTP + H2O <=> Xanthosine 5'-phosphate + Diphosphate (R02720, EC 3.6.1.66). Catalysed by XTP/dITP diphosphohydrolase: Leucomu_06725.
  dIDP <=> dITP. ATP + dIDP <=> ADP + dITP (R03530, EC 2.7.4.6). Catalysed by nucleoside-diphosphate kinase: Leucomu_08090.
  dITP => 2'-Deoxyinosine 5'-phosphate. dITP + H2O <=> 2'-Deoxyinosine 5'-phosphate + Diphosphate (R03531, EC 3.6.1.66). Catalysed by XTP/dITP diphosphohydrolase: Leucomu_06725.
  Adenylyl sulfate => P1,P4-Bis(5'-adenosyl)tetraphosphate. Adenylyl sulfate + ATP <=> Sulfate + P1,P4-Bis(5'-adenosyl)tetraphosphate (R01618, EC 2.7.7.53). Catalysed by ATP adenylyltransferase: Leucomu_07890.

Compounds on the reference map, across all species
ATP; ADP; CO2; Ammonia; AMP; GDP; Glycine; DNA; GTP; RNA; Glyoxylate; 3'-Phosphoadenylyl sulfate; Adenosine 3',5'-bisphosphate; Sulfate; L-Glutamine; ITP; Urea; IDP; D-Ribose 5-phosphate; 5-Phospho-alpha-D-ribose 1-diphosphate; IMP; dATP; GMP; Adenine; Carbamoyl phosphate; dADP; Oxalate; Adenosine; Adenylyl sulfate; Guanine; Hypoxanthine; dGTP; HCO3-; Inosine; ADP-ribose; Deoxyguanosine; dAMP; dGDP; dGMP; Urate; Xanthine; Guanosine; Allantoate; Deoxyadenosine; 3',5'-Cyclic AMP; (S)-Ureidoglycolate; alpha-D-Ribose 1-phosphate; Xanthosine 5'-phosphate; XTP; Oxalureate; 3',5'-Cyclic GMP; Guanosine 3',5'-bis(diphosphate); P1,P4-Bis(5'-adenosyl)tetraphosphate; P1,P4-Bis(5'-guanosyl) tetraphosphate; dIDP; dITP; 3'-AMP; Oxamate; Xanthosine; (S)-Ureidoglycine; (R)(-)-Allantoin; (S)-Allantoin; 2',3'-Cyclic AMP; N-Formiminoglycine; 5-Phosphoribosylamine; Aminoimidazole ribotide; Adenosine tetraphosphate; Inosine 5'-tetraphosphate; N6-(1,2-Dicarboxyethyl)-AMP; 5'-Phosphoribosylglycinamide; 5-Amino-4-imidazolecarboxyamide; 5'-Phosphoribosyl-N-formylglycinamide; P1,P4-Bis(5'-xanthosyl) tetraphosphate; Guanosine 3'-diphosphate 5'-triphosphate; 2-(Formamido)-N1-(5'-phosphoribosyl)acetamidine; 1-(5'-Phosphoribosyl)-5-amino-4-imidazolecarboxamide; 1-(5'-Phosphoribosyl)-5-formamido-4-imidazolecarboxamide; 1-(5-Phospho-D-ribosyl)-5-amino-4-imidazolecarboxylate; 1-(5'-Phosphoribosyl)-5-amino-4-(N-succinocarboxamide)-imidazole; 5-Aminoimidazole; Deoxyinosine; Urate-3-ribonucleoside; 5-Ureido-4-imidazole carboxylate; 5-Amino-4-imidazole carboxylate; Acetyl adenylate; Guanosine 3'-phosphate; 2',3'-Cyclic GMP; Imidazolone; 2'-Deoxyinosine 5'-phosphate; P1,P3-Bis(5'-adenosyl) triphosphate; 5'-Benzoylphosphoadenosine; 5'-Butyrylphosphoinosine; 5-Hydroxyisourate; 5-Hydroxy-2-oxo-4-ureido-2,5-dihydro-1H-imidazole-5-carboxylate; 5-Carboxyamino-1-(5-phospho-D-ribosyl)imidazole; N6-Succino-2-amino-2'-deoxyadenylate; dZMP; dZDP; dZTP; 8-Hydroxyadenine; 2,8-Dihydroxyadenine

The pathway described above: Purine metabolism - Leucobacter muris
KEGG pathway leu00230
Class: Metabolism > Nucleotide metabolism

Modules complete in this genome
  De novo purine biosynthesis, PRPP + glutamine => IMP (M00048)
  Adenine ribonucleotide biosynthesis, IMP => ADP,ATP (M00049)
  Guanine ribonucleotide biosynthesis, IMP => GDP,GTP (M00050)
  Deoxyribonucleotide biosynthesis, ADP/GDP/CDP/UDP => dATP/dGTP/dCTP/dUTP (M00053)
  PRPP biosynthesis, ribose-5P => PRPP (M00005)

Related pathways
  Pentose phosphate pathway; Arginine biosynthesis; Alanine, aspartate and glutamate metabolism; Glycine, serine and threonine metabolism; Histidine metabolism; Glyoxylate and dicarboxylate metabolism; Thiamine metabolism; Riboflavin metabolism; Folate biosynthesis
